Organism: Triticum dicoccoides
Source: MapMan bin assignment (PLAZA 5.0)

Genes assigned to this bin (2):
- LOC119334446 (uncharacterized LOC119334446)
- LOC119342136 (uncharacterized LOC119342136)

MapMan bin: Cellular respiration > tricarboxylic acid cycle > succinate dehydrogenase complex > assembly > assembly factor (SDHAF4)
Identifier: 2.3.6.2.2
Parent bin: Cellular respiration > tricarboxylic acid cycle > succinate dehydrogenase complex > assembly
